Organism: Carica papaya
Source: MapMan bin assignment (PLAZA 5.0)

Genes assigned to this bin (2):
- Cpa.g.sc21.141
- Cpa.g.sc6.94

MapMan bin: Chromatin organisation > post-translational histone modification > histone acetylation > NuA4 histone acetyltransferase complex > TINTIN module > methylation reader component MRG
Identifier: 12.3.1.1.3.2
Parent bin: Chromatin organisation > post-translational histone modification > histone acetylation > NuA4 histone acetyltransferase complex > TINTIN module
